# Protein homeostasis > ubiquitin-proteasome system > ubiquitin-fold protein conjugation > ubiquitin conjugation (ubiquitylation) > ubiquitin-ligase E3 activities

Organism: Brachypodium distachyon
Source: MapMan bin assignment (PLAZA 5.0)

Protein homeostasis > ubiquitin-proteasome system > ubiquitin-fold protein conjugation > ubiquitin conjugation (ubiquitylation) > ubiquitin-ligase E3 activities > HECT-type E3 ligase activities (10):
Bradi4g33533, LOC100821130, LOC100821597, LOC100826048, LOC100826283, LOC100826319, LOC100826898, LOC100831829, LOC100833092, LOC100841930

Protein homeostasis > ubiquitin-proteasome system > ubiquitin-fold protein conjugation > ubiquitin conjugation (ubiquitylation) > ubiquitin-ligase E3 activities > U-Box E3 ligase activities (38):
- Bradi3g17252
- LOC100820988 (E3 ubiquitin-protein ligase PUB23)
- LOC100843956 (U-box domain-containing protein 16)
- Bradi2g57817
- LOC100841748 (U-box domain-containing protein 11)
- LOC100829060 (E3 ubiquitin-protein ligase PUB23)
- LOC100835332 (U-box domain-containing protein 44)
- LOC100837259 (E3 ubiquitin-protein ligase CHIP)
- LOC104583063 (E3 ubiquitin-protein ligase PUB23)
- LOC100845004 (U-box domain-containing protein 41)
- LOC100843614 (E3 ubiquitin-protein ligase PUB23)
- LOC100829517 (U-box domain-containing protein 25)
- LOC100826055 (U-box domain-containing protein 27)
- LOC100824267 (U-box domain-containing protein 4)
- LOC100830917 (U-box domain-containing protein 43)
- LOC112269337 (U-box domain-containing protein 7-like)
- LOC100822859 (U-box domain-containing protein 5)
- LOC100845469 (U-box domain-containing protein 21)
- LOC100826371 (U-box domain-containing protein 12)
- LOC100840368 (protein spotted leaf 11)
- LOC100823108 (U-box domain-containing protein 39)
- LOC100826661 (putative U-box domain-containing protein 42)
- LOC100840365 (U-box domain-containing protein 43)
- LOC100829374 (putative U-box domain-containing protein 42)
- LOC100826072 (U-box domain-containing protein 21)
- LOC100822870 (U-box domain-containing protein 19)
- LOC100825276 (U-box domain-containing protein 39)
- LOC100836664 (E3 ubiquitin-protein ligase CHIP)
- LOC100824705 (U-box domain-containing protein 4)
- LOC100841754 (U-box domain-containing protein 9)
- LOC100844054 (U-box domain-containing protein 16)
- LOC100845248 (U-box domain-containing protein 9)
- LOC100842685 (U-box domain-containing protein 75)
- LOC100835758 (U-box domain-containing protein 19)
- LOC100831260 (U-box domain-containing protein 21)
- LOC100825125 (E3 ubiquitin-protein ligase PUB23)
- LOC100830630 (E3 ubiquitin-protein ligase PUB23)
- LOC100831702 (protein spotted leaf 11)

Protein homeostasis > ubiquitin-proteasome system > ubiquitin-fold protein conjugation > ubiquitin conjugation (ubiquitylation) > ubiquitin-ligase E3 activities > RING-domain E3 ligase activities (182):
LOC100836874, LOC100836924, LOC100831636, LOC100843600, LOC100831887, LOC100838731, LOC100830436, LOC100829815, LOC100824973, LOC100821907, LOC100824716, LOC100835994, LOC100825348, LOC100827242, Bradi2g19204, LOC100844571, LOC100832002, LOC104581253, LOC106865399, LOC104582172, LOC100845459, LOC104582167, LOC100829882, LOC100843482, LOC100838251,
LOC100842792, LOC100837191, LOC100836221, LOC100838067, LOC100833247, LOC100833537, LOC100824582, LOC100839220, LOC100842139, LOC100825586, LOC100841221, LOC100839085, LOC100842127, LOC100845730, LOC100821106, LOC100830874, LOC104582674, LOC100839731, LOC104584038, LOC100829650, LOC100827302, LOC100841321, LOC100830049, LOC100839069, LOC100840089,
LOC100845910, LOC104583171, LOC100831529, LOC100837126, LOC100824472, LOC100834834, LOC100836409, LOC106865449, LOC100831396, LOC100833943, LOC100842182, LOC100825838, LOC100829821, LOC106865986, LOC100830837, Bradi3g58341, LOC100843433, LOC100833037, LOC100834239, LOC100827553, LOC100834830, LOC100825148, Bradi2g06886, LOC100833057, LOC100821454,
LOC100823971, LOC100828493, LOC100838500, LOC100824975, LOC100824333, LOC100824004, LOC100835811, LOC100823656, LOC100832893, LOC100841356, LOC100822438, LOC100840196, LOC100830193, LOC100844675, LOC100831868, LOC100827574, LOC100846241, LOC100825673, LOC104583516, LOC100826612, LOC100824389, LOC100841886, LOC104584644, LOC100842318, LOC100840933,
LOC100825986, LOC100845743, LOC100845400, LOC100822124, LOC100820980, LOC100830458, LOC100822098, LOC100834851, LOC104581673, LOC100842401, LOC100845548, LOC100830087, LOC100843833, LOC100825734, LOC100831915, LOC100836832, LOC100845906, LOC100835023, LOC100844304, LOC100842868, LOC100835844, LOC100837925, LOC100841715, LOC104583986, LOC100832937,
LOC100830231, LOC100839394, Bradi2g01706, LOC100834478, Bradi2g17592, LOC100835412, LOC100834287, LOC100836357, LOC100837445, LOC100823078, LOC100840750, LOC100825919, LOC100829291, Bradi2g01764, LOC100828709, LOC104583784, LOC100837689, LOC100821163, LOC100820967, LOC100842859, LOC100838110, LOC100838458, LOC100838331, LOC100843451, LOC100823045,
LOC100845701, LOC100835684, LOC100822224, LOC100830364, LOC100836464, LOC100827774, LOC100846518, LOC100837800, LOC100824577, LOC100846193, LOC100840508, LOC100842055, LOC100838491, LOC100836661, LOC100825978, LOC100845092, LOC100835307, LOC100833841, LOC100833107, LOC100832041, LOC100829493, LOC100827066, LOC100822426, LOC100826252, LOC104582520,
LOC100835376, LOC100827580, LOC100824161, LOC100831939, LOC100844632, LOC100836609, LOC100841837

Protein homeostasis > ubiquitin-proteasome system > ubiquitin-fold protein conjugation > ubiquitin conjugation (ubiquitylation) > ubiquitin-ligase E3 activities > RBR-type E3 ligase activities (22):
LOC100836835 Bradi1g14391 LOC100825265 LOC100828310 LOC100828328 LOC100830199 LOC100839573 LOC100837627 Bradi4g30413 Bradi3g37440 LOC100822557 LOC100823610 LOC100837207 LOC100827708 LOC100839541 Bradi1g14425 LOC100840487 LOC100826894 Bradi4g31046 LOC100833975 LOC100841173 LOC100832737

Identifier: 19.2.2.1.4
Parent bin: Protein homeostasis > ubiquitin-proteasome system > ubiquitin-fold protein conjugation > ubiquitin conjugation (ubiquitylation)
Child terms with annotated genes: Protein homeostasis > ubiquitin-proteasome system > ubiquitin-fold protein conjugation > ubiquitin conjugation (ubiquitylation) > ubiquitin-ligase E3 activities > HECT-type E3 ligase activities (10); Protein homeostasis > ubiquitin-proteasome system > ubiquitin-fold protein conjugation > ubiquitin conjugation (ubiquitylation) > ubiquitin-ligase E3 activities > U-Box E3 ligase activities (38); Protein homeostasis > ubiquitin-proteasome system > ubiquitin-fold protein conjugation > ubiquitin conjugation (ubiquitylation) > ubiquitin-ligase E3 activities > RING-domain E3 ligase activities (182); Protein homeostasis > ubiquitin-proteasome system > ubiquitin-fold protein conjugation > ubiquitin conjugation (ubiquitylation) > ubiquitin-ligase E3 activities > RBR-type E3 ligase activities (22)
